Lipoprotein biosynthesis (diacylglyceryl transfer) in Nocardioides immobilis

Class: Protein modification. Proteins placed by automatic annotation (unreviewed entries).

Member: phosphatidylglycerol--prolipoprotein diacylglyceryl transferase (EC 2.5.1.145). Genes: lgt (D0Z08_20830, A0A417XXH2)
  L-cysteinyl-[prolipoprotein] + a 1,2-diacyl-sn-glycero-3-phospho-(1'-sn-glycerol) = an S-1,2-diacyl-sn-glyceryl-L-cysteinyl-[prolipoprotein] + sn-glycerol 1-phosphate + H(+) [RHEA:56712]
